One subsystem of Path2Models BMID000000142200, a genome-scale metabolic model of Amphimedon queenslandica: 2 reactions and 5 genes.
The model assigns no subsystems; reactions are grouped by the KEGG pathway of their KEGG reaction, so a group may be only a fragment of its pathway. Arrows are two-way because the pipeline did not curate directions.

reaction | equation | compartment | EC | gene rule | PMID
L-Phenylalanine:2-oxoglutarate aminotransferase | 2-oxoglutarate + L-phenylalanine ⇌ keto-phenylpyruvate + L-glutamate | intracellular | 2.6.1.1, 2.6.1.24, 2.6.1.42, 2.6.1.5, 2.6.1.57, 2.6.1.58, 2.6.1.60, 2.6.1.7, 2.6.1.9 | 100637807 or LOC100635686 or LOC100631884 or LOC100637855 or LOC100642104 | -
L-phenylalanine:pyruvate aminotransferase | pyruvate + L-phenylalanine ⇌ keto-phenylpyruvate + L-alanine zwitterion | intracellular | 2.6.1.58 | LOC100631884 or LOC100635686 or 100637807 or LOC100637855 or LOC100642104 | -

Genes: 100637807, LOC100635686, LOC100631884, LOC100637855, LOC100642104

Subsystem: Tropane, piperidine and pyridine alkaloid biosynthesis